Carbohydrate metabolism > sucrose metabolism > degradation > hexokinase
Cucumis sativus, MapMan bin assignment (MapMan store resource 536)

Identifier: 3.1.4.3
Parent bin: Carbohydrate metabolism > sucrose metabolism > degradation

Genes assigned to this bin (6):
- csav3_1g043010
- csav3_2g001860
- csav3_1g039830
- csav3_3g045830
- csav3_6g039140
- csav3_6g044550
